Unassigned in Shigella sonnei FDAARGOS 71
Subsystem of AGORA2 Shigella sonnei FDAARGOS 71, a genome-scale metabolic model of Shigella sonnei FDAARGOS 71, version 2.01. It holds 4 reactions and 2 genes.

reaction | equation | compartment | EC | gene rule | PMID
r0318i: Propanoate:CoA ligase (AMP-forming) irreversible | ATP + H+ + Propionate => Propinol adenylate + Diphosphate | cytosol | - | Shigella_sonnei_FDAARGOS_71__.RAST.CDS.2227 | -
r0220: Propinol Adenylate:Coa Ligase (AMP-Forming) Ec:6.2.1.17 Ec:6.2.1.1 | Propinol adenylate + CoA <=> AMP + H+ + Propanoyl-CoA | cytosol | 6.2.1.17 | Shigella_sonnei_FDAARGOS_71__.RAST.CDS.2227 | -
r0422: Isocitrate:NADP+ Oxidoreductase (Decarboxylating) Ec:1.1.1.42 | Isocitrate + NADP+ <=> oxalatosuccinate(3-) + H+ + NADPH | cytosol | 1.1.1.42 | Shigella_sonnei_FDAARGOS_71__.RAST.CDS.3784 | -
r0082: Oxalosuccinate:NADP+ Oxidoreductase (Decarboxylating) Ec:1.1.1.42 | oxalatosuccinate(3-) + H+ => 2-Oxoglutarate + CO2 | cytosol | 1.1.1.42 | Shigella_sonnei_FDAARGOS_71__.RAST.CDS.3784 | -